# Vesicle trafficking > post-Golgi trafficking

Organism: Musa acuminata
Source: MapMan bin assignment (PLAZA 5.0)

Vesicle trafficking > post-Golgi trafficking > clathrin coated vesicle (CCV) machinery (86):
Ma01_g07200, Ma01_g07450, Ma01_g09040, Ma01_g10910, Ma01_g11630, Ma01_g16950, Ma01_g18260, Ma01_g19480, Ma01_g22490, Ma01_g23320, Ma02_g04180, Ma02_g08410, Ma02_g13980, Ma02_g20350, Ma02_g21720, Ma03_g00980, Ma03_g03180, Ma03_g05250, Ma03_g10170, Ma03_g13780, Ma03_g14770, Ma03_g16470, Ma03_g21040, Ma03_g24380, Ma03_g25260,
Ma03_g25390, Ma03_g29240, Ma04_g05690, Ma04_g06750, Ma04_g10470, Ma04_g11730, Ma04_g13400, Ma04_g13760, Ma04_g17320, Ma04_g19320, Ma04_g20030, Ma04_g26700, Ma04_g27300, Ma04_g32680, Ma04_g35380, Ma05_g08200, Ma05_g14160, Ma05_g15180, Ma05_g17040, Ma05_g21520, Ma05_g23190, Ma05_g23470, Ma06_g11700, Ma06_g19220, Ma06_g19910,
Ma06_g24920, Ma06_g35140, Ma07_g02360, Ma07_g05070, Ma07_g05610, Ma07_g15040, Ma07_g17860, Ma07_g19950, Ma07_g27040, Ma07_g27490, Ma08_g08550, Ma08_g11030, Ma08_g13850, Ma08_g14620, Ma08_g15190, Ma08_g15770, Ma08_g19900, Ma08_g23590, Ma08_g27120, Ma08_g33420, Ma09_g03940, Ma09_g10780, Ma09_g17730, Ma09_g20650, Ma09_g22400,
Ma09_g24190, Ma10_g03170, Ma10_g07610, Ma10_g10750, Ma10_g14000, Ma10_g19290, Ma10_g22610, Ma11_g03930, Ma11_g12370, Ma11_g13900, Ma11_g22730

Vesicle trafficking > post-Golgi trafficking > coat protein recruiting (59):
Ma01_g00030, Ma01_g04080, Ma01_g16480, Ma02_g13470, Ma02_g13480, Ma02_g15990, Ma02_g19850, Ma03_g09290, Ma03_g14120, Ma03_g19190, Ma04_g00050, Ma04_g01200, Ma04_g02360, Ma04_g04010, Ma04_g10200, Ma04_g21760, Ma04_g24490, Ma04_g28320, Ma04_g30250, Ma04_g34020, Ma04_g34200, Ma04_g35370, Ma05_g03490, Ma05_g07500, Ma05_g21220,
Ma05_g28650, Ma05_g30960, Ma06_g01290, Ma06_g04770, Ma06_g10150, Ma06_g24820, Ma07_g02490, Ma07_g04870, Ma07_g10250, Ma07_g15130, Ma07_g19670, Ma07_g21700, Ma07_g24040, Ma08_g00520, Ma08_g00530, Ma08_g07340, Ma08_g14460, Ma08_g34890, Ma09_g04010, Ma09_g05030, Ma09_g05040, Ma09_g12370, Ma09_g16880, Ma09_g22880, Ma09_g28540,
Ma10_g05490, Ma10_g07320, Ma10_g12940, Ma10_g26620, Ma10_g29250, Ma11_g07800, Ma11_g12160, Ma11_g16390, Ma11_g24360

Vesicle trafficking > post-Golgi trafficking > vacuolar protein sorting (19):
Ma00_g03220, Ma01_g20820, Ma03_g17080, Ma03_g24940, Ma04_g15930, Ma05_g01030, Ma05_g11000, Ma06_g01040, Ma06_g18370, Ma06_g20950, Ma06_g22540, Ma07_g03080, Ma07_g03720, Ma07_g23520, Ma08_g28390, Ma08_g32730, Ma10_g11600, Ma10_g14930, Ma11_g18270

Vesicle trafficking > post-Golgi trafficking > vesicle tethering (190):
Ma06_g16440, Ma06_g33480, Ma02_g02170, Ma10_g02800, Ma04_g01630, Ma07_g25060, Ma10_g13620, Ma02_g08070, Ma01_g00070, Ma02_g19310, Ma07_g25710, Ma11_g00600, Ma10_g30680, Ma05_g20010, Ma06_g30650, Ma02_g17630, Ma10_g11250, Ma06_g11890, Ma00_g02490, Ma08_g32290, Ma02_g08020, Ma10_g00710, Ma06_g36220, Ma05_g28970, Ma11_g16230,
Ma05_g06640, Ma03_g11540, Ma00_g03360, Ma04_g36150, Ma01_g15840, Ma02_g07500, Ma08_g23830, Ma04_g24200, Ma07_g03150, Ma08_g17540, Ma05_g28170, Ma09_g08580, Ma03_g33420, Ma09_g09600, Ma06_g01420, Ma04_g02580, Ma08_g15150, Ma04_g02780, Ma05_g16040, Ma03_g17150, Ma10_g22740, Ma11_g10990, Ma03_g22220, Ma04_g21550, Ma09_g03970,
Ma04_g24550, Ma07_g24110, Ma02_g04110, Ma06_g19770, Ma04_g05380, Ma08_g28370, Ma11_g13990, Ma09_g03790, Ma06_g20480, Ma07_g08900, Ma02_g02400, Ma03_g05270, Ma07_g07590, Ma01_g04630, Ma10_g29390, Ma08_g02300, Ma06_g32990, Ma07_g10760, Ma08_g06250, Ma05_g05940, Ma03_g32640, Ma04_g22950, Ma09_g00840, Ma11_g13700, Ma05_g12450,
Ma01_g10580, Ma09_g23500, Ma00_g00110, Ma01_g12840, Ma09_g06510, Ma03_g09790, Ma04_g35810, Ma02_g07630, Ma02_g07160, Ma10_g02180, Ma08_g24630, Ma01_g05510, Ma07_g14720, Ma05_g10410, Ma10_g04150, Ma10_g06110, Ma03_g16940, Ma04_g23890, Ma04_g31780, Ma05_g05760, Ma05_g14240, Ma11_g15640, Ma08_g21380, Ma08_g02050, Ma06_g30430,
Ma05_g17920, Ma06_g04990, Ma08_g17640, Ma04_g21030, Ma07_g14280, Ma02_g02490, Ma02_g01280, Ma09_g04190, Ma05_g07200, Ma10_g07160, Ma06_g00110, Ma09_g07850, Ma06_g19870, Ma03_g04040, Ma07_g11030, Ma07_g19490, Ma02_g20170, Ma01_g07240, Ma03_g22050, Ma02_g24050, Ma11_g17440, Ma01_g12880, Ma05_g08840, Ma10_g08480, Ma10_g28030,
Ma09_g05290, Ma03_g17060, Ma09_g26670, Ma09_g08330, Ma06_g18850, Ma05_g10340, Ma01_g00550, Ma09_g28560, Ma10_g09260, Ma11_g03320, Ma05_g31140, Ma06_g02410, Ma00_g01180, Ma10_g05890, Ma04_g30510, Ma04_g38020, Ma02_g13750, Ma09_g05400, Ma07_g06680, Ma04_g09720, Ma04_g19150, Ma07_g25040, Ma08_g21240, Ma03_g00550, Ma09_g03210,
Ma05_g08900, Ma04_g13750, Ma06_g33300, Ma02_g02730, Ma03_g30530, Ma11_g13850, Ma06_g19730, Ma04_g21860, Ma01_g09840, Ma07_g01890, Ma07_g25360, Ma08_g26500, Ma08_g02420, Ma01_g09250, Ma07_g19480, Ma01_g13010, Ma01_g08330, Ma07_g23800, Ma07_g00190, Ma02_g12870, Ma07_g16530, Ma03_g01580, Ma08_g27810, Ma05_g15510, Ma04_g05340,
Ma06_g35370, Ma09_g17820, Ma08_g12770, Ma10_g11260, Ma04_g24610, Ma10_g00270, Ma04_g07820, Ma05_g26160, Ma10_g22330, Ma05_g25890, Ma07_g15770, Ma06_g04630, Ma04_g21250, Ma09_g05450, Ma08_g28940

Vesicle trafficking > post-Golgi trafficking > target membrane fusion (91):
Ma00_g03920, Ma01_g04790, Ma01_g05280, Ma01_g05300, Ma01_g08960, Ma01_g17220, Ma02_g02840, Ma02_g03500, Ma02_g06080, Ma02_g09660, Ma02_g09890, Ma02_g19160, Ma02_g19450, Ma03_g03090, Ma03_g17850, Ma03_g33450, Ma04_g05470, Ma04_g08680, Ma04_g18940, Ma04_g27390, Ma04_g28050, Ma04_g28820, Ma04_g29860, Ma05_g00810, Ma05_g01570,
Ma05_g03860, Ma05_g08950, Ma05_g15790, Ma05_g21960, Ma05_g23400, Ma05_g30600, Ma06_g06060, Ma06_g06390, Ma06_g06430, Ma06_g14260, Ma06_g19430, Ma06_g23230, Ma06_g26370, Ma06_g27480, Ma06_g31630, Ma06_g32840, Ma06_g36210, Ma06_g37020, Ma06_g37620, Ma07_g01750, Ma07_g03050, Ma07_g04940, Ma07_g08530, Ma07_g16400, Ma07_g16800,
Ma07_g17290, Ma07_g24090, Ma08_g02910, Ma08_g03170, Ma08_g20110, Ma08_g28270, Ma08_g32660, Ma08_g33240, Ma09_g00140, Ma09_g03220, Ma09_g05670, Ma09_g07370, Ma09_g08820, Ma09_g10640, Ma09_g19180, Ma09_g25290, Ma09_g25870, Ma09_g26290, Ma09_g31500, Ma10_g04540, Ma10_g04650, Ma10_g07480, Ma10_g08630, Ma10_g08930, Ma10_g10590,
Ma10_g20640, Ma10_g24010, Ma10_g24890, Ma10_g25620, Ma10_g28240, Ma10_g28310, Ma10_g29500, Ma11_g06830, Ma11_g07610, Ma11_g08670, Ma11_g12610, Ma11_g13390, Ma11_g13630, Ma11_g15620, Ma11_g17470, Ma11_g19290

Identifier: 22.3
Parent bin: Vesicle trafficking
Child terms with annotated genes: Vesicle trafficking > post-Golgi trafficking > clathrin coated vesicle (CCV) machinery (86); Vesicle trafficking > post-Golgi trafficking > coat protein recruiting (59); Vesicle trafficking > post-Golgi trafficking > vacuolar protein sorting (19); Vesicle trafficking > post-Golgi trafficking > vesicle tethering (190); Vesicle trafficking > post-Golgi trafficking > target membrane fusion (91)
